One subsystem of Gut microbiome atlas model msp_0442, a genome-scale metabolic model of unclassified Flavonifractor (metagenomic species pangenome msp_0442): 3 reactions.
The model file names no subsystems; reactions are grouped by the subsystem or pathway that their identifiers have in BiGG, VMH, KEGG or MetaCyc, so a group may be only a fragment of its pathway.

1. L-Glutamate racemase, EC 5.1.1.3
   L-Glutamate <-> D-Glutamate  (cytosol)

2. UDP-N-acetylmuramoyl-L-alanine:D-glutamate ligase(ADP-forming), EC 6.3.2.9
   ATP + D-Glutamate + UDP-N-acetylmuramoyl-L-alanine -> ADP + Phosphate + H+ + UDP-N-acetylmuramoyl-L-alanyl-D-glutamate  (cytosol)

3. UDP-N-acetylmuramate:L-alanine ligase (ADP-forming), EC 6.3.2.8
   ATP + L-Alanine + UDP-MurNAc -> ADP + Phosphate + H+ + UDP-N-acetylmuramoyl-L-alanine  (cytosol)

Subsystem: D-Glutamine and D-glutamate metabolism